A KEGG organism pathway
Organism: Helicobacter hepaticus (Prokaryotes > Bacteria > Campylobacterota > Helicobacter)
Derived from the reference map by orthology, which does not show that the pathway is active here.

## Reactions
beta-Alanine => Pantothenate. ATP + (R)-Pantoate + beta-Alanine <=> AMP + Diphosphate + Pantothenate (R02473, EC 6.3.2.1). Catalysed by pantoate--beta-alanine ligase: panC (HH_0035).
L-Aspartate => beta-Alanine. L-Aspartate <=> beta-Alanine + CO2 (R00489, EC 4.1.1.11). Catalysed by aspartate 1-decarboxylase: panD (HH_0331).
3-Ureidopropionate <=> beta-Alanine. 3-Ureidopropionate + H2O <=> beta-Alanine + CO2 + Ammonia (R00905, EC 3.5.1.6). Catalysed by beta-ureidopropionase: HH_1352.

This pathway is beta-Alanine metabolism - Helicobacter hepaticus.
KEGG pathway hhe00410
Class: Metabolism > Metabolism of other amino acids
